Organism: Elaeis guineensis
Source: MapMan bin assignment (PLAZA 5.0)

Genes assigned to this bin (1):
- p5.00_sc01729_p0001

MapMan bin: Photosynthesis > photophosphorylation > photosystem II > photosynthetic acclimation > non-photochemical quenching (NPQ) > qH-type antenna quenching > NPQ-regulatory lipocalin (LCNP)
Identifier: 1.1.1.5.3.2.1
Parent bin: Photosynthesis > photophosphorylation > photosystem II > photosynthetic acclimation > non-photochemical quenching (NPQ) > qH-type antenna quenching
